Organism: Papilio xuthus. Proteins placed by automatic annotation (unreviewed entries).

Other members. Genes: RR46_04908 (A0A194PUW8), RR46_05392 (A0A194Q1K7), RR46_08508 (A0A194QDD7)

Pathway: L-lysine degradation via saccharopine pathway (amino-acid degradation) in Papilio xuthus.
